Spermidine biosynthesis in Vasconcelosia minhoensis LEGE 07310

Class: Amine and polyamine biosynthesis. Proteins placed by automatic annotation (unreviewed entries).

Sub-pathway: spermidine from putrescine
Step 1 of 1: spermidine synthase (EC 2.5.1.16). Genes: speE (IQ241_13040, A0A8J7AEN6)
  S-adenosyl 3-(methylsulfanyl)propylamine + putrescine = S-methyl-5'-thioadenosine + spermidine + H(+) [RHEA:12721]
